# Chromatin organisation > histone modifications > histone lysine methylation/demethylation > JmjC group histone demethylase activities

Organism: Chondrus crispus
Source: MapMan bin assignment (Mercator4 X4, Ensembl Plants 39)

Chromatin organisation > histone modifications > histone lysine methylation/demethylation > JmjC group histone demethylase activities > JMJD6-type histone demethylase (1):
- CHC_T00005164001 (hypothetical protein)

Identifier: 12.3.3.9
Parent bin: Chromatin organisation > histone modifications > histone lysine methylation/demethylation
Child terms with annotated genes: Chromatin organisation > histone modifications > histone lysine methylation/demethylation > JmjC group histone demethylase activities > JMJD6-type histone demethylase (1)
